MapMan bin: Solute transport > carrier-mediated transport > MFS superfamily > SP family > monosaccharide transporter (STP)
Species: Solanum lycopersicum
Database: MapMan bin assignment (PLAZA 5.0)
Identifier: 24.2.2.1.6
Parent bin: Solute transport > carrier-mediated transport > MFS superfamily > SP family

Genes assigned to this bin (16):
- ht1 (hexose transporter 1)
- ht2 (hexose transporter protein)
- ht3 (hexose transporter 3)
- LOC101244982 (sugar transport protein 10)
- LOC101251853 (sugar carrier protein C-like)
- LOC101261261 (sugar transport protein 8-like)
- LOC101264604 (hexose carrier protein HEX6)
- LOC101266251 (sugar transport protein 1-like)
- LOC101267019 (sugar transport protein 5)
- Solyc03g005140.2
- Solyc03g005150.3
- Solyc03g078600.3
- Solyc03g093400.2
- Solyc05g018230.4
- STP11 (sugar transport protein 8-like)
- STP18 (sugar transport protein 14-like)
